folate polyglutamylation II

Organism: Zea mays CML103
Source: MaizeGDB_E2P2_CML103 E2P2 pathway table (computationally predicted pathway/genome database)

Reaction steps:
1. a tetrahydrofolate + n-1 H2O => 5,6,7,8-tetrahydrofolate + n-1 L-glutamate (EC 3.4.19.9; RXN-3741)
   enzyme: folate gamma-glutamyl hydrolase, encoded by Zm00021ab018560, Zm00021ab270030, Zm00021ab359810
   follows step 2
2. a folylpolyglutamate(n) + L-glutamate + ATP => a folylpolyglutamate(n) + phosphate + ADP (EC 6.3.2.17; RXN-3742)
   enzyme: tetrahydrofolate synthase, encoded by Zm00021ab018070, Zm00021ab044520, Zm00021ab399790, Zm00021ab411160

Genes (7): Zm00021ab018560, Zm00021ab270030, Zm00021ab359810, Zm00021ab018070, Zm00021ab044520, Zm00021ab399790, Zm00021ab411160

Identifier: PWY-2161B-PMN
Pathway class: Folate Biosynthesis
Linked pathways: tetrahydrofolate biosynthesis II

Summary (from the reference record of this pathway):
General background: Folates represent key compounds involved in one-carbon metabolism including the biosynthesis of methionine, purines, thymidylate and panthotenate [PMID 11337394]. In general, tetrahydrofolates have a γ-linked polyglutamyl tail with up to seven residues linked to the first glutamate which are subject to ongoing synthesis and turnover [PMID 11960743]. The polyglutamyl tail has been discussed as critical pre-condition for enzyme activity; whereas in contrast to that most carriers prefer monoglutamates [PMID 11310973] About the pathway: There are two enzymes involved in this pathway, the folylpolyglutamate synthase that catalyzes the conversion of folates to polyglutamates and the γ-glutamyl hydrolase (also referred to as pteroyl-γ-glutamyl hydrolase that catalyzes the opposite reaction. Both folypolylglutamate synthase and γ-glutamyl hydrolase exist in Arabidopsis as small gene families. Three cDNA's encoded for folylpolyglutamate synthetase activity (FPGS) but did not exhibit any dihydrofolate synthetase activity (DHFS). The FPGS in generating the polyglutamylated isoforms prevent the transport of unconjugated tetrahydrofolates and process their cell-compartment-dependent biosynthesis [PMID 11752472]. The γ-glutamyl hydrolase has been shown to exist in Arabidopsis in a small family of genes that are tandemly arranged on chromosome 1. Two out of those three genes encoding for the hydrolase have been recombinant expressed and partially characterized in E. coli. They differ in terms of their cleavage pattern indicating that they may complement each other in hydrolyzing the polyglutamyl tail in vivo [PMID 15961386]. It is also interesting to notice the finding that folate deglutamylation may occur extracellularly in plants although the physiological meaning remains to be determined [PMID 8912628].
